A KEGG organism pathway
Organism: Corynebacterium imitans (Prokaryotes > Bacteria > Actinomycetota > Corynebacterium)
The steps and any description are KEGG's general ones. This genome's genes are matched to them by orthology.
Only part of this genome's gene assignments is listed here.

[Reactions]
* 3-Hydroxyanthranilate => Cinnavalininate. 2 3-Hydroxyanthranilate + 4 Oxygen <=> Cinnavalininate + 2 Superoxide + 2 Hydrogen peroxide + 2 H+ (R02670, EC 1.11.1.6). Catalysed by catalase: CIMIT_00835.
* 2-Oxoadipate => Glutaryl-CoA. 2-Oxoadipate + CoA + NAD+ <=> Glutaryl-CoA + CO2 + NADH + H+ (R01933, EC 1.2.1.-). Catalysed by dihydrolipoyl dehydrogenase: CIMIT_01195.
* Glutaryl-CoA => Crotonoyl-CoA. Glutaryl-CoA + Electron-transferring flavoprotein <=> Crotonoyl-CoA + Reduced electron-transferring flavoprotein + CO2 (R02488, EC 1.3.8.6). Catalysed by glutaryl-CoA dehydrogenase: CIMIT_09860.
* Acetoacetyl-CoA => Acetyl-CoA. 2 Acetyl-CoA <=> CoA + Acetoacetyl-CoA (R00238, EC 2.3.1.9). Catalysed by acetyl-CoA C-acetyltransferase: CIMIT_11080.

Name of this pathway: Tryptophan metabolism - Corynebacterium imitans
KEGG pathway cii00380
Class: Metabolism > Amino acid metabolism
